MapMan bin: RNA biosynthesis > RNA polymerase III-dependent transcription > TATA-box-binding protein (TBP)
Species: Actinidia chinensis
Database: MapMan bin assignment (PLAZA 5.0)
Identifier: 15.4.1
Parent bin: RNA biosynthesis > RNA polymerase III-dependent transcription

Genes assigned to this bin (5):
Actinidia37353 Actinidia16231 Actinidia38617 Actinidia00913 Actinidia22092
